Organism: Pseudobacteriovorax antillogorgiicola. Proteins placed by automatic annotation (unreviewed entries).

Sub-pathway: heme O from protoheme
Step 1 of 1: heme o synthase (EC 2.5.1.141). Genes: ctaB (SAMN06296036_101261, A0A1Y6B874)
  heme b + (2E,6E)-farnesyl diphosphate + H2O = Fe(II)-heme o + diphosphate [RHEA:28070]

Pathway: heme O biosynthesis (porphyrin-containing compound metabolism) in Pseudobacteriovorax antillogorgiicola.
